NADH dehydrogenase in Oceanithermus profundus DSM 14977

Genome GCF_000183745.1 (Deinococcota); 14 of 15 orthologous groups present.

- NuoB, NADH:ubiquinone oxidoreductase 20 kD subunit (chain B) or related Fe-S oxidoreductase (COG0377; EC 7.1.1.2): OCEPR_RS03495 (WP_013457322.1, 179 aa), OCEPR_RS13125 (WP_013457284.1, 184 aa)
  a ubiquinone + NADH + 5 H(+)(in) = a ubiquinol + NAD(+) + 4 H(+)(out)
- NuoD, NADH:ubiquinone oxidoreductase 49 kD subunit (chain D) (COG0649; EC 7.1.1.2): OCEPR_RS03315 (WP_041554510.1, 372 aa), OCEPR_RS03505 (WP_013457324.1, 404 aa)
  a ubiquinone + NADH + 5 H(+)(in) = a ubiquinol + NAD(+) + 4 H(+)(out)
- NuoK, NADH:ubiquinone oxidoreductase subunit 11 or 4L (chain K) (COG0713; EC 7.1.1.2): OCEPR_RS03335 (WP_013457290.1, 102 aa), OCEPR_RS03540 (WP_013457331.1, 97 aa)
  a ubiquinone + NADH + 5 H(+)(in) = a ubiquinol + NAD(+) + 4 H(+)(out)
- NuoA, NADH:ubiquinone oxidoreductase subunit 3 (chain A) (COG0838; EC 7.1.1.2): OCEPR_RS03490 (WP_013457321.1, 119 aa), OCEPR_RS13120 (WP_013457283.1, 125 aa)
  a ubiquinone + NADH + 5 H(+)(in) = a ubiquinol + NAD(+) + 4 H(+)(out)
- NuoJ, NADH:ubiquinone oxidoreductase subunit 6 (chain J) (COG0839; EC 7.1.1.2): OCEPR_RS03330 (WP_013457289.1, 156 aa), OCEPR_RS03535 (WP_013457330.1, 185 aa)
  a ubiquinone + NADH + 5 H(+)(in) = a ubiquinol + NAD(+) + 4 H(+)(out)
- NuoC, NADH:ubiquinone oxidoreductase 27 kD subunit (chain C) (COG0852; EC 7.1.1.2): OCEPR_RS03500 (WP_013457323.1, 209 aa), OCEPR_RS12215 (WP_013457285.1, 169 aa)
  a ubiquinone + NADH + 5 H(+)(in) = a ubiquinol + NAD(+) + 4 H(+)(out)
- NuoH, NADH:ubiquinone oxidoreductase subunit 1 (chain H) (COG1005; EC 7.1.1.2): OCEPR_RS03320 (WP_013457287.1, 391 aa), OCEPR_RS03525 (WP_013457328.1, 330 aa)
  a ubiquinone + NADH + 5 H(+)(in) = a ubiquinol + NAD(+) + 4 H(+)(out)
- NuoN, NADH:ubiquinone oxidoreductase subunit 2 (chain N) (COG1007; EC 7.1.1.2): OCEPR_RS03350 (WP_013457293.1, 468 aa), OCEPR_RS03555 (WP_013457334.1, 452 aa)
  a ubiquinone + NADH + 5 H(+)(in) = a ubiquinol + NAD(+) + 4 H(+)(out)
- NuoM, NADH:ubiquinone oxidoreductase subunit 4 (chain M) (COG1008; EC 7.1.1.2): OCEPR_RS03345 (WP_013457292.1, 490 aa), OCEPR_RS03550 (WP_013457333.1, 472 aa)
  a ubiquinone + NADH + 5 H(+)(in) = a ubiquinol + NAD(+) + 4 H(+)(out)
- NuoL, Membrane H+-translocase/NADH:ubiquinone oxidoreductase subunit 5 (chain L)/Multisubunit Na+/H+ antiporter, MnhA subunit (COG1009; EC 7.1.1.2): OCEPR_RS03340 (WP_013457291.1, 667 aa), OCEPR_RS03545 (WP_013457332.1, 608 aa)
  a ubiquinone + NADH + 5 H(+)(in) = a ubiquinol + NAD(+) + 4 H(+)(out)
- NuoG, NADH dehydrogenase/NADH:ubiquinone oxidoreductase 75 kD subunit (chain G) (COG1034; EC 7.1.1.2): OCEPR_RS02935 (WP_013457214.1, 153 aa), OCEPR_RS03520 (WP_013457327.1, 796 aa), OCEPR_RS10240 (WP_013458650.1, 217 aa)
  a ubiquinone + NADH + 5 H(+)(in) = a ubiquinol + NAD(+) + 4 H(+)(out)
- NuoI, Formate hydrogenlyase subunit 6/NADH:ubiquinone oxidoreductase 23 kD subunit (chain I) (COG1143; EC 7.1.1.2): OCEPR_RS03530 (WP_013457329.1, 176 aa), OCEPR_RS12220 (WP_013457288.1, 189 aa)
  a ubiquinone + NADH + 5 H(+)(in) = a ubiquinol + NAD(+) + 4 H(+)(out)
- NuoF, NADH:ubiquinone oxidoreductase, NADH-binding 51 kD subunit (chain F) (COG1894; EC 7.1.1.2): OCEPR_RS03515 (WP_013457326.1, 439 aa), OCEPR_RS10235 (WP_041554222.1, 512 aa)
  a ubiquinone + NADH + 5 H(+)(in) = a ubiquinol + NAD(+) + 4 H(+)(out)
- NuoE, NADH:ubiquinone oxidoreductase 24 kD subunit (chain E) (COG1905; EC 7.1.1.2): OCEPR_RS03510 (WP_013457325.1, 190 aa)
  a ubiquinone + NADH + 5 H(+)(in) = a ubiquinol + NAD(+) + 4 H(+)(out)
Not found in this genome: NDUFA12 (COG3761)
